Glycine and Serine Metabolism in Desulfosporosinus orientis DSM 765
Subsystem of EMBL GEMs Desulfosporosinus orientis DSM 765, a genome-scale metabolic model of Desulfosporosinus orientis DSM 765. It holds 10 reactions and 14 genes.
The model file names no subsystems; reactions are grouped by the subsystem or pathway that their identifiers have in BiGG, VMH, KEGG or MetaCyc, so a group may be only a fragment of its pathway.

- L-Alanine + Glyoxylate ⇌ Glycine + Pyruvate in the cytosol. Alanine glyoxylate aminotransferase  irreversible (EC 2.6.1.44), encoded by WP_014183322.1.
- L-Serine + 5,6,7,8-Tetrahydrofolate ⇌ Glycine + H2O + 5,10-Methylenetetrahydrofolate in the cytosol. Glycine hydroxymethyltransferase, reversible (EC 2.1.2.1), encoded by WP_014187707.1.
- Acetyl-CoA + Glycine ⇌ L-2-Amino-3-oxobutanoate + CoA in the cytosol. Glycine C-acetyltransferase (EC 2.3.1.37), encoded by WP_014185406.1 or WP_042332252.1.
- ATP + (R)-Glycerate → D-Glycerate 2-phosphate + ADP + H+ in the cytosol. Glycerate kinase (EC 2.7.1.31), encoded by WP_014185767.1.
- 3-Phospho-D-glycerate + NAD+ → 3-Phosphohydroxypyruvate + H+ + NADH in the cytosol. Phosphoglycerate dehydrogenase (EC 1.1.1.95), encoded by WP_014183392.1.
- 3-Phosphohydroxypyruvate + L-Glutamate → 2-Oxoglutarate + O-Phospho-L-serine in the cytosol. Phosphoserine transaminase (EC 2.6.1.52), encoded by WP_014183391.1.
- H2O + O-Phospho-L-serine → Phosphate + L-Serine in the cytosol. Phosphoserine phosphatase (L-serine) (EC 3.1.3.3), encoded by WP_014185708.1.
- L-Serine → Ammonium + Pyruvate in the cytosol. L-serine deaminase (EC 4.3.1.19), encoded by WP_014183128.1 or WP_014184906.1 or (WP_014186928.1 and WP_014186929.1).
- D-Serine → Ammonium + Pyruvate in the cytosol. D-serine deaminase (EC 4.3.1.18), encoded by WP_014185177.1.
- NAD+ + L-Threonine → L-2-Amino-3-oxobutanoate + H+ + NADH in the cytosol. L-threonine dehydrogenase (EC 1.1.1.103), encoded by WP_014185405.1.

Genes: WP_014183322.1, WP_014187707.1, WP_014185406.1, WP_042332252.1, WP_014185767.1, WP_014183392.1, WP_014183391.1, WP_014185708.1, WP_014185177.1, WP_014183128.1, WP_014184906.1, WP_014186928.1, WP_014186929.1, WP_014185405.1